# Mismatch repair - Thalassolituus oleivorans MIL-1
KEGG pathway tol03430
Organism: Thalassolituus oleivorans MIL-1 (Prokaryotes > Bacteria > other Gammaproteobacteria > Thalassolituus)
Projected from a reference pathway through KEGG orthologs, so not all of it need apply to this organism.
Class: Genetic Information Processing > Replication and repair

DNA mismatch repair (MMR) is a highly conserved biological pathway that plays a key role in maintaining genomic stability. MMR corrects DNA mismatches generated during DNA replication, thereby preventing mutations from becoming permanent in dividing cells. MMR also suppresses homologous recombination and was recently shown to play a role in DNA damage signaling. Defects in MMR are associated with genome-wide instability, predisposition to certain types of cancer including HNPCC, resistance to certain chemotherapeutic agents, and abnormalities in meiosis and sterility in mammalian systems. The Escherichia coli MMR pathway has been extensively studied and is well characterized. In E. coli, the mismatch-activated MutS-MutL-ATP complex licenses MutH to incise the nearest unmethylated GATC sequence. UvrD and an exonuclease generate a gap. This gap is filled by pol III and DNA ligase. The GATC sites are then methylated by Dam. Several human MMR proteins have been identified based on their homology to E. coli MMR proteins. These include human homologs of MutS and MutL. Although E. coli MutS and MutL proteins are homodimers, human MutS and MutL homologs are heterodimers. The role of hemimethylated dGATC sites as a signal for strand discrimination is not conserved from E. coli to human. Human MMR is presumed to be nick-directed in vivo, and is thought to discriminate daughter and template strands using a strand-specific nick.

Genes
  TOL_3129: DNA mismatch repair protein MutS [K03555]
  TOL_3027: DNA mismatch repair protein [K03572]
  TOL_2657: Superfamily I DNA and RNA helicase [K03657; EC 5.6.2.4]
  TOL_3565: DNA helicase II [K03657; EC 5.6.2.4]
  TOL_1247: exodeoxyribonuclease I [K01141; EC 3.1.11.1]
  TOL_1261: exodeoxyribonuclease VII large subunit [K03601; EC 3.1.11.6]
  TOL_3218: exodeoxyribonuclease VII small subunit [K03602; EC 3.1.11.6]
  TOL_1025: recJ gene product [K07462; EC 3.1.-.-]
  TOL_3056: single-strand DNA-binding protein [K03111]
  TOL_0743: DNA polymerase III, alpha subunit [K02337; EC 2.7.7.7]
  TOL_0002: DNA polymerase III subunit beta [K02338; EC 2.7.7.7]
  TOL_1585: DNA polymerase III subunits gamma and tau [K02343; EC 2.7.7.7]
  TOL_0679: holA gene product [K02340; EC 2.7.7.7]
  TOL_1653: hypothetical protein [K02341; EC 2.7.7.7]
  TOL_1098: DNA polymerase III subunit epsilon [K02342; EC 2.7.7.7]
  TOL_1842: DNA polymerase III, epsilon subunit [K02342; EC 2.7.7.7]
  TOL_1345: holC gene product [K02339; EC 2.7.7.7]
  TOL_1179: DNA ligase, NAD-dependent [K01972; EC 6.5.1.2]
